Glyoxylate and dicarboxylate metabolism in Gracilibacillus halophilus YIM C55 5
Subsystem of EMBL GEMs Gracilibacillus halophilus YIM C55 5, a genome-scale metabolic model of Gracilibacillus halophilus YIM C55 5. It holds 3 reactions and 3 genes.
The model file names no subsystems; reactions are grouped by the subsystem or pathway that their identifiers have in BiGG, VMH, KEGG or MetaCyc, so a group may be only a fragment of its pathway.

- Glycine + H2O + O2 => Glyoxylate + Hydrogen peroxide + Ammonium in the cytosol. Glycine oxidase (EC 1.4.3.19, 1.4.3.3), encoded by WP_003466664.1.
- Glyoxylate + H2O + NAD+ => 2 H+ + NADH + Oxalate in the cytosol. Glyoxylate oxidase, encoded by WP_003466863.1.
- Glyoxylate + H2O + O2 => H+ + Hydrogen peroxide + Oxalate in the cytosol. Glyoxylate dehydrogenase (EC 1.2.3.5), encoded by WP_003470071.1.

Genes: WP_003466863.1, WP_003470071.1, WP_003466664.1